Oxidative phosphorylation - Weissella hellenica
KEGG pathway whe00190
Organism: Weissella hellenica (Prokaryotes > Bacteria > Bacilli > Weissella)
Derived from the reference map by orthology, which does not show that the pathway is active here.
Class: Metabolism > Energy metabolism

Genes
EFA59_07610: NAD(P)/FAD-dependent oxidoreductase [K03885; EC 1.6.5.9]
cydB (EFA59_06620): cytochrome d ubiquinol oxidase subunit II [K00426; EC 7.1.1.7]
EFA59_08155: F0F1 ATP synthase subunit alpha [K02111; EC 7.1.2.2, 7.2.2.1]
atpD (EFA59_08145): F0F1 ATP synthase subunit beta [K02112; EC 7.1.2.2, 7.2.2.1]
EFA59_08150: F0F1 ATP synthase subunit gamma [K02115]
EFA59_08160: F0F1 ATP synthase subunit delta [K02113]
EFA59_08140: F0F1 ATP synthase subunit epsilon [K02114]
atpB (EFA59_08175): F0F1 ATP synthase subunit A [K02108]
atpF (EFA59_08165): ATP synthase F0 subunit B [K02109]
EFA59_08170: F0F1 ATP synthase subunit C [K02110]
EFA59_05250: manganese-dependent inorganic pyrophosphatase [K15986; EC 3.6.1.1]
EFA59_00755: RNA degradosome polyphosphate kinase [K00937; EC 2.7.4.1]

Modules complete in this genome
F-type ATPase, prokaryotes and chloroplasts (M00157)
